Phospholipid metabolism in Sulfurifustis variabilis

Class: Lipid metabolism. Proteins placed by automatic annotation (unreviewed entries).

Member: acyl phosphate:glycerol-3-phosphate acyltransferase (EC 2.3.1.275). Genes: plsY (SVA_0163, A0A1B4V0M2)
  an acyl phosphate + sn-glycerol 3-phosphate = a 1-acyl-sn-glycero-3-phosphate + phosphate [RHEA:34075]
Member: phosphate acyltransferase (EC 2.3.1.274). Genes: plsX (SVA_1881, A0A1B4V4U7)
  a fatty acyl-[ACP] + phosphate = an acyl phosphate + holo-[ACP] [RHEA:42292]
